Organism: Pseudochryseolinea flava. Proteins placed by automatic annotation (unreviewed entries).

Member: lipid IVA 3-deoxy-D-manno-octulosonic acid transferase (EC 2.4.99.12). Genes: DQQ10_21110 (A0A364XXS4)
  lipid IVA (E. coli) + CMP-3-deoxy-beta-D-manno-octulosonate = alpha-Kdo-(2->6)-lipid IVA (E. coli) + CMP + H(+) [RHEA:28066]

Pathway: LPS core biosynthesis (bacterial outer membrane biogenesis) in Pseudochryseolinea flava.
